EMBL GEMs Streptomyces flavovariabilis NRRL B 16367: Transport, Outer Membrane
Organism: Streptomyces flavovariabilis NRRL B 16367
18 reactions and 3 genes.
The model file names no subsystems; reactions are grouped by the subsystem or pathway that their identifiers have in BiGG, VMH, KEGG or MetaCyc, so a group may be only a fragment of its pathway.

reaction | equation | compartment | EC | gene rule | PMID
2DHGLCNtex: Ketogluconate transport via diffusion  extracellular to periplasm | 2-Dehydro-D-gluconate [extracellular space] ⇌ 2-Dehydro-D-gluconate [periplasm] | several | - | - | -
3_4DHBZt2: 3,4DHBZt2 | 3,4-Dihydroxybenzoate [extracellular space] ⇌ 3,4-Dihydroxybenzoate [periplasm] | several | - | - | -
4HBALDtex: 4-hydroxybenzaldehyde transport via diffusion (extracellular to periplasm) | 4-Hydroxybenzaldehyde [extracellular space] ⇌ 4-Hydroxybenzaldehyde [periplasm] | several | - | WP_031132632.1 | -
4HBZtex: 4-Hydroxybenzoate transport (extracellular) | 4-Hydroxybenzoate [extracellular space] ⇌ 4-Hydroxybenzoate [periplasm] | several | - | WP_031132632.1 | -
ASO4tex: Arsenate transporter (extracellular to periplasm) | Arsenate [extracellular space] ⇌ Arsenate [periplasm] | several | - | WP_031132632.1 | -
BZALCtex: Benzyl alcohol transport via diffusion (extraorganism to periplasm) | Benzyl alcohol [periplasm] ⇌ Benzyl alcohol [extracellular space] | several | - | WP_031132632.1 | -
BZtex: Benzoate transport via diffusion (extracellular to periplasm) | Benzoate [extracellular space] ⇌ Benzoate [periplasm] | several | - | WP_031132632.1 | -
DADNtex: Deoxyadenosine transport via diffusion (extracellular to periplasm) | Deoxyadenosine [extracellular space] ⇌ Deoxyadenosine [periplasm] | several | - | - | -
DCYTtex: Deoxycytidine transport via diffusion (extracellular to periplasm) | Deoxycytidine [extracellular space] ⇌ Deoxycytidine [periplasm] | several | - | - | -
GUAtex: Guanine transport via diffusion (extracellular to periplasm) | Guanine [extracellular space] ⇌ Guanine [periplasm] | several | - | WP_031132632.1 | -
HDCEAtexi: Hexadecenoate transport via facilitated irreversible diffusion (extracellular to periplasm) | Hexadecenoate (n-C16:1) [extracellular space] → Hexadecenoate (n-C16:1) [periplasm] | several | - | - | -
HPAtex: 4-hydroxyphenylacetate transport via diffusion (extracellular to periplasm) | 4-Hydroxyphenylacetate [extracellular space] ⇌ 4-Hydroxyphenylacetate [periplasm] | several | - | WP_031130370.1 or WP_031130716.1 | -
LCYSTtex: L-cysteate transport via ABC system  (extracellular to periplasm) | L-Cysteate [extracellular space] ⇌ L-Cysteate [periplasm] | several | - | WP_031132632.1 | -
OXFOtex: Oxalate:Formate antiporter (extracellular to periplasm) | Oxalate [extracellular space] ⇌ Oxalate [periplasm] | several | - | WP_031132632.1 | -
PHEMEtiex: Protoheme transport irreversible out via diffusion (periplasm to extracellular) | Protoheme [periplasm] → Protoheme [extracellular space] | several | - | - | -
TOLtex: Toluene  outer membrane porin transport | Toluene [extracellular space] ⇌ Toluene [periplasm] | several | - | WP_031132632.1 | -
URItex: Uridine transport via diffusion (extracellular to periplasm) | Uridine [extracellular space] ⇌ Uridine [periplasm] | several | - | - | -
VANLTtex: Vanillate transport via diffusion  extracellular to periplasm | Vanillate [extracellular space] ⇌ Vanillate [periplasm] | several | - | - | -